Organism: Longicatena caecimuris 3BBH23, genome GCF_018406465.1 (Erysipelotrichia); 7 of 8 orthologous groups of one pathway present.

- NtpA, Archaeal/vacuolar-type H+-ATPase catalytic subunit A/Vma1 (COG1155; EC 7.1.2.2): KJS44_RS09290 (WP_008687679.1, 583 aa)
- NtpB, Archaeal/vacuolar-type H+-ATPase subunit B/Vma2 (COG1156; EC 7.1.2.2): KJS44_RS09285 (WP_213540029.1, 480 aa)
- NtpI, Archaeal/vacuolar-type H+-ATPase subunit I/STV1 (COG1269; EC 7.1.2.2): KJS44_RS09310 (WP_008687670.1, 639 aa)
- NtpE, Archaeal/vacuolar-type H+-ATPase subunit E/Vma4 (COG1390; EC 7.1.2.2): KJS44_RS09295 (WP_008687677.1, 198 aa)
- NtpD, Archaeal/vacuolar-type H+-ATPase subunit D/Vma8 (COG1394; EC 7.1.2.2): KJS44_RS09280 (WP_008687685.1, 212 aa)
- NtpF, Archaeal/vacuolar-type H+-ATPase subunit F/Vma7 (COG1436; EC 7.1.2.2): KJS44_RS09300 (WP_008687674.1, 102 aa)
- NtpC, Archaeal/vacuolar-type H+-ATPase subunit C/Vma6 (COG1527; EC 7.1.2.2): KJS44_RS09315 (WP_008687668.1, 345 aa)
Not found in this genome: NtpH (COG2811)

Pathway or system: A/V-type ATP synthase.
